Glyoxylate and dicarboxylate metabolism in Streptococcus parauberis KRS 02109
Subsystem of AGORA2 Streptococcus parauberis KRS 02109, a genome-scale metabolic model of Streptococcus parauberis KRS 02109, version 2.01. It holds 3 reactions and 6 genes.

1. Glycoaldehyde:CO2 ligase (GCALDL), EC 4.1.1.40
   CO2 + glycolaldehyde -> H+ + 3-hydroxypyruvate  (cytosol)
   Genes: WP_003105483.1 or SPJ2_RS04140

2. hydroxypyruvate isomerase (HPYRI), EC 5.3.1.22
   3-hydroxypyruvate <-> 2-Hydroxy-3-oxopropanoate  (cytosol)
   Genes: WP_003104037.1 or WP_003103590.1

3. Phosphoglycolate Phosphatase (PGLYCP), EC 3.1.3.18
   2-phosphonatoglycolate(3-) + H2O -> glycolate + phosphate  (cytosol)
   Genes: SPJ2_RS09935 or WP_003104487.1